# Proteasome - Bombus impatiens (common eastern bumble bee)
KEGG pathway bim03050
Organism: Bombus impatiens (common eastern bumble bee) (Eukaryotes > Animals > Insects > Hymenoptera)
Genes are placed on KEGG's reference pathway by orthology. The organism may not use every step.
Class: Genetic Information Processing > Folding, sorting and degradation

## Genes
  Rpn3 (100747129): probable 26S proteasome non-ATPase regulatory subunit 3 [K03033]
  100747807: 26S proteasome non-ATPase regulatory subunit 9 [K06693]
  Rpn5 (100744453): 26S proteasome non-ATPase regulatory subunit 12 [K03035]
  Rpn6 (100740441): 26S proteasome non-ATPase regulatory subunit 11 [K03036]
  Rpn7 (100741548): 26S proteasome non-ATPase regulatory subunit 6 [K03037]
  105680792: 26S proteasome non-ATPase regulatory subunit 6-like [K03037]
  Rpn8 (100742690): 26S proteasome non-ATPase regulatory subunit 7 [K03038]
  Rpn9 (100743955): 26S proteasome non-ATPase regulatory subunit 13 [K03039]
  Rpn11 (100742704): 26S proteasome non-ATPase regulatory subunit 14 [K03030]
  Rpn12 (100743372): 26S proteasome non-ATPase regulatory subunit 8 [K03031]
  Sem1 (100740817): 26S proteasome complex subunit SEM1 [K10881]
  Rpn10 (100749434): 26S proteasome non-ATPase regulatory subunit 4 isoform X1 [K03029]
  100741345: 26S proteasome non-ATPase regulatory subunit 2-like [K03028]
  Rpn1 (100743381): 26S proteasome non-ATPase regulatory subunit 2 [K03028]
  Rpn2 (100748003): 26S proteasome non-ATPase regulatory subunit 1 [K03032]
  Rpn13 (100748946): proteasomal ubiquitin receptor ADRM1-A isoform X1 [K06691]
  Rpt1 (100746031): 26S proteasome regulatory subunit 7 [K03061]
  Rpt2 (100742262): 26S proteasome regulatory subunit 4 [K03062]
  Rpt6 (100745238): 26S proteasome regulatory subunit 8 [K03066]
  Rpt4 (100741869): 26S proteasome regulatory subunit 10B [K03064]
  Rpt5 (100749782): 26S proteasome regulatory subunit 6A-B [K03065]
  Rpt3 (100747892): 26S proteasome regulatory subunit 6B [K03063]
  REG (100740316): proteasome activator complex subunit 3 [K06698]
  100749485: proteasome activator complex subunit 4 [K06699]
  100743070: proteasome subunit alpha type-6 [K02730; EC 3.4.25.1]
  Prosalpha2 (100740755): proteasome subunit alpha type-2 [K02726; EC 3.4.25.1]
  Prosalpha4 (100743031): proteasome subunit alpha type-7-1 [K02731; EC 3.4.25.1]
  Prosalpha5 (100746335): proteasome subunit alpha type-5 [K02729; EC 3.4.25.1]
  Prosalpha6 (100749885): proteasome subunit alpha type-1 [K02725; EC 3.4.25.1]
  Prosalpha7 (100744792): proteasome subunit alpha type-3 [K02727; EC 3.4.25.1]
  Prosbeta1 (100746873): proteasome subunit beta type-6 isoform X1 [K02738; EC 3.4.25.1]
  Prosbeta2 (100743299): proteasome subunit beta type-7 [K02739; EC 3.4.25.1]
  Prosbeta3 (100748437): proteasome subunit beta type-3 [K02735; EC 3.4.25.1]
  100749081: proteasome subunit beta type-2 [K02734; EC 3.4.25.1]
  Prosbeta5 (100747925): proteasome subunit beta type-5 [K02737; EC 3.4.25.1]
  Prosbeta6 (100741884): proteasome subunit beta type-1 [K02732; EC 3.4.25.1]
  Prosbeta7 (100746321): proteasome subunit beta type-4 [K02736; EC 3.4.25.1]
  PI31 (100749005): proteasome inhibitor PI31 subunit [K06700]
  Pomp (100742228): proteasome maturation protein [K11599]
